One subsystem of Model Exported from COBRA Toolbox (emilpaulitz/PCM), a genome-scale metabolic model of Adiantum capillus-veneris: 8 reactions and 4 genes.

reaction | equation | compartment | EC | gene rule | PMID
beta-carotene 9-cis-all-trans isomerase | beta-Carotene <-> 9-cis-beta-Carotene | chloroplast | 5.2.1.14 | AT1G03055 | -
9-cis-beta-carotene:O2 oxidoreductase (9',10'-cleaving) | O2, oxygen + 9-cis-beta-Carotene <-> 9-cis-10'-Apo-beta-carotenal + beta-Ionone | chloroplast | 1.13.11.68 | AT2G44990 | -
9-cis-10'-apo-beta-carotenal:O2 oxidoreductase (14,15-cleaving, carlactone-forming) | 2 O2, oxygen + 9-cis-10'-Apo-beta-carotenal <-> Carlactone + (2E,4E,6E)-7-Hydroxy-4-methylhepta-2,4,6-trienal | chloroplast | 1.13.11.69 | AT4G32810 | -
R13560 | 3 O2, oxygen + 2 Carlactone <-> 2 H2O, water + 2 (11R)-Carlactonoic acid | chloroplast | 1.14.-.- | AT2G26170 | -
R13563 | O2, oxygen + 2 (11R)-Carlactonoic acid <-> 2 H2O, water + 2 5-Deoxystrigol | chloroplast | - | AT1G03055 | -
R08990 | O2, oxygen + 2 5-Deoxystrigol <-> 2 Strigol | chloroplast | 1.14.13.- | AT1G03055 | -
Strigol transporter | Strigol [chloroplast] -> Strigol [cytosol] | several | - | - | -
Boundary reactions, chloroplast, leaves the system: (2E,4E,6E)-7-Hydroxy-4-methylhepta-2,4,6-trienal.

Genes: AT1G03055, AT2G44990, AT4G32810, AT2G26170

Subsystem: Strigol biosynthesis